chlorophyll cycle

Organism: Oryza sativa japonica Nipponbare
Source: RiceCyc 3.0 (computationally predicted pathway/genome database)

Identifier: PWY-5068
Synonyms: chlorophyll b biosynthesis
Pathway class: Chlorophyll Biosynthesis
Linked pathways: phytyl-PP -> phytyl-PP biosynthesis; chlorophyllide a -> chlorophyllide a biosynthesis
Expected taxonomic range: Viridiplantae
Evidence: experimental
References: PMID 8576141, 12223596, 16228557

Summary:
General Information: Chlorophyll a (Chla) and chlorophyll b (Chlb) are the light harvesting pigments that function to capture photons and transfer them to the reaction centers. Chla and Chlb share the same structure except for the side chain at C-7 which is a methyl group in Chla and a formyl group in Chlb. Whereas the biosynthesis of Chla has been widely reported (see chlorophyll a biosynthesis I and chlorophyll a biosynthesis II), that of Chlb has been more elusive. Although it has long been known that Chla appears before Chlb when chlorophyll synthesis begins, little was known of the formation of the formyl group of Chlb. The discovery of the chlorophyllide a oxidase (CAO) showed that this enzyme was sufficient for the transition of a- to b-type chlorophyll pigments [PMID 10758481, 10468639]. The subsequent reduction of Chlb, back to Chla (and its hydrolysis to chlorophyllide a) suggested the existence of a cyclic pathway for chlorophylls interconversion [PMID 8576141, 16228557].

Steps:
1. chlorophyll a + diphosphate => chlorophyllide a + phytyl-PP (EC 2.5.1.62; RXN1F-66)
   enzyme: chlorophyll synthetase, encoded by LOC_Os05g28200.1 (LOC_OS05G28200.1)
   follows step 6
2. chlorophyllide a + O2 + NADPH => 7-hydroxy-chlorophyllide a + H2O + NADP+ (EC 1.13.12.14; RXN-7676)
   no enzyme is linked to this step in the database
3. 7-hydroxy-chlorophyllide a + O2 + NADPH => chlorophyllide b + 2 H2O + NADP+ (EC 1.13.12.14; RXN-7677)
   no enzyme is linked to this step in the database
4. chlorophyllide b + phytyl-PP => chlorophyll b + diphosphate (EC 2.5.1.-; RXN-7674)
   no enzyme is linked to this step in the database
5. chlorophyll b + 2 H2O + NADP+ => 7-hydroxy-chlorophyll a + O2 + NADPH (EC 1.1.1.294; RXN-7678)
   no enzyme is linked to this step in the database
6. 7-hydroxy-chlorophyll a + H2O + NADP+ => chlorophyll a + O2 + NADPH (EC 1.17.7.2; RXN-7679)
   no enzyme is linked to this step in the database

Genes (1): LOC_Os05g28200.1
